Organism: Cryobacterium serini. Proteins placed by automatic annotation (unreviewed entries).

Member: thymidylate synthase (EC 2.1.1.45). Genes: thyA (E3T51_08900, A0A4R9BPA3)
  dUMP + (6R)-5,10-methylene-5,6,7,8-tetrahydrofolate = 7,8-dihydrofolate + dTMP [RHEA:12104]
Member: thymidylate synthase (FAD) (EC 2.1.1.148). Genes: thyX (E3T51_08480, A0A4R9BP37)
  dUMP + (6R)-5,10-methylene-5,6,7,8-tetrahydrofolate + NADPH + H(+) = dTMP + (6S)-5,6,7,8-tetrahydrofolate + NADP(+) [RHEA:29043]

Pathway: dTTP biosynthesis (pyrimidine metabolism) in Cryobacterium serini.
